Beta-alanine biosynthesis in Uria aalge

Class: Amino-acid biosynthesis. Proteins placed by automatic annotation (unreviewed entries).

Member: dihydropyrimidine dehydrogenase (NADP(+)) (EC 1.3.1.2). Genes: Dpyd (URIAAL_R08781, A0A7L3UB84)
  5,6-dihydrouracil + NADP(+) = uracil + NADPH + H(+) [RHEA:18093]
  5,6-dihydrothymine + NADP(+) = thymine + NADPH + H(+) [RHEA:58284]
